Organism: Tripterygium wilfordii
Source: MapMan bin assignment (PLAZA 5.0)

Genes assigned to this bin (2):
- TWI15G0781
- TWI53G1063

MapMan bin: RNA processing > RNA surveillance > exosome complex > EXO9 core complex > component RRP40
Identifier: 16.4.1.1.1
Parent bin: RNA processing > RNA surveillance > exosome complex > EXO9 core complex
